Regulon: 676782688 targets
Species: Sisymbrium irio
Database: PlantRegMap
Method: promoter scan with the factor's binding motif, no further support

Genes with the motif in their promoter (251):
676755154, 676791910, 676702270, 676744854, 676727184, 676707108, 676762116, 676699260, 676760052, 676721806, 676702738, 676722410, 676748096, 676780964, 676778390, 676699248, 676762130, 676774196, 676758556, 676779108, 676788696, 676736750, 676785332, 676700486, 676697076,
676716738, 676744536, 676769972, 676785270, 676720430, 676779728, 676768924, 676793750, 676788704, 676792286, 676697694, 676726490, 676704974, 676728188, 676726290, 676731794, 676794156, 676704038, 676769106, 676737026, 676731478, 676760054, 676751548, 676730370, 676704224,
676767848, 676707460, 676710580, 676753442, 676793702, 676755278, 676763742, 676784176, 676729070, 676779166, 676768978, 676775154, 676697702, 676761156, 676751466, 676751952, 676730604, 676747786, 676712138, 676750766, 676723248, 676745586, 676767290, 676791932, 676782014,
676704772, 676741828, 676789338, 676705016, 676786808, 676701046, 676707646, 676713402, 676758196, 676744786, 676776700, 676698172, 676745950, 676785896, 676696524, 676712546, 676736854, 676780108, 676735104, 676696202, 676700136, 676734040, 676736330, 676790222, 676736874,
676745132, 676765432, 676713350, 676758174, 676739870, 676746494, 676777684, 676711250, 676705252, 676735940, 676727554, 676743336, 676733218, 676722252, 676782804, 676792312, 676700876, 676782870, 676700756, 676786510, 676709590, 676733150, 676775346, 676735306, 676736942,
676722990, 676794858, 676749970, 676730002, 676698556, 676709758, 676698550, 676786476, 676718446, 676714842, 676773562, 676786092, 676749582, 676711076, 676744990, 676776364, 676732100, 676697602, 676748010, 676793938, 676700152, 676727664, 676745130, 676728554, 676776292,
676787346, 676714596, 676780510, 676699588, 676761608, 676752082, 676695726, 676747314, 676788522, 676746854, 676726034, 676773850, 676732224, 676758956, 676725972, 676701594, 676744428, 676699716, 676708708, 676753440, 676754644, 676702222, 676735972, 676791008, 676724802,
676707274, 676707298, 676714988, 676724160, 676706588, 676782954, 676771300, 676782558, 676790846, 676724796, 676716874, 676733438, 676756456, 676701984, 676698798, 676698114, 676705384, 676703422, 676765696, 676779952, 676785334, 676707768, 676718544, 676772942, 676750312,
676699490, 676750584, 676735824, 676778324, 676791930, 676775338, 676787900, 676740268, 676707110, 676761188, 676711464, 676774928, 676712160, 676738712, 676773210, 676790288, 676720308, 676720036, 676714844, 676705294, 676719030, 676788456, 676696206, 676732536, 676715172,
676781322, 676776738, 676701324, 676733790, 676790406, 676743578, 676716386, 676794252, 676701474, 676700478, 676717454, 676738996, 676791912, 676722710, 676711872, 676716336, 676776672, 676780980, 676734840, 676708548, 676765312, 676741268, 676777338, 676769294, 676754952,
676737024
